CPSF3: predicted functional interactions
Reactome functional interaction network. Organism: Homo sapiens.

CPSF3 has a predicted functional interaction (classifier score) with RBBP6 (0.89), SLBP (0.94), SSU72 (0.93).